CTP biosynthesis via de novo pathway in Flavobacterium nitrogenifigens

Class: Pyrimidine metabolism. Proteins placed by automatic annotation (unreviewed entries).

Sub-pathway: UDP from UMP (UMPK route)
Step 1 of 1: UMP kinase (EC 2.7.4.22). Genes: pyrH (SAMN06265220_1021050, A0A521D6Z0), pyrH (HNP37_001280, A0A7W7N7C4)
  UMP + ATP = UDP + ADP [RHEA:24400]

Sub-pathway: CTP from UDP
Step 2 of 2: CTP synthase (glutamine hydrolyzing) (EC 6.3.4.2). Genes: pyrG (SAMN06265220_101364, A0A521ARL3)
  UTP + L-glutamine + ATP + H2O = CTP + L-glutamate + ADP + phosphate + 2 H(+) [RHEA:26426]
  L-glutamine + H2O = L-glutamate + NH4(+) [RHEA:15889]
  UTP + NH4(+) + ATP = CTP + ADP + phosphate + 2 H(+) [RHEA:16597]
Step 2 of 2: CTP synthase (glutamine hydrolyzing) (EC 6.3.4.2). Genes: pyrG (HNP37_003227, A0A7W7IZ17)
  UTP + L-glutamine + ATP + H2O = CTP + L-glutamate + ADP + phosphate + 2 H(+) [RHEA:26426]
  UTP + NH4(+) + ATP = CTP + ADP + phosphate + 2 H(+) [RHEA:16597]
  L-glutamine + H2O = L-glutamate + NH4(+) [RHEA:15889]
